Organism: Bradyrhizobium nitroreducens. Proteins placed by automatic annotation (unreviewed entries).

Sub-pathway: (S)-malate from isocitrate
Step 2 of 2: malate synthase (EC 2.3.3.9). Genes: glcB (TSA1_09115, A0A2M6U8M7)
  glyoxylate + acetyl-CoA + H2O = (S)-malate + CoA + H(+) [RHEA:18181]

Pathway: glyoxylate cycle (carbohydrate metabolism) in Bradyrhizobium nitroreducens.
